Organism: Carica papaya
Source: MapMan bin assignment (PLAZA 5.0)

Genes assigned to this bin (1):
- Cpa.g.sc137.23

MapMan bin: RNA biosynthesis > RNA polymerase II-dependent transcription > transcription co-activation > MEDIATOR complex > other components > component MED34
Identifier: 15.3.4.4.5.3
Parent bin: RNA biosynthesis > RNA polymerase II-dependent transcription > transcription co-activation > MEDIATOR complex > other components
